L-isoleucine biosynthesis in Anaerotruncus massiliensis (ex Liu et al. 2021)

Class: Amino-acid biosynthesis. Proteins placed by automatic annotation (unreviewed entries).

Sub-pathway: 2-oxobutanoate from pyruvate
Step 1 of 3: (R)-citramalate synthase (EC 2.3.3.21). Genes: D4A47_00295 (A0A498CTI6)
  pyruvate + acetyl-CoA + H2O = (3R)-citramalate + CoA + H(+) [RHEA:19045]

Sub-pathway: L-isoleucine from 2-oxobutanoate
Step 1 of 4: acetolactate synthase (EC 2.2.1.6). Genes: ilvB (D4A47_09205, A0A498CLX5), ilvN (D4A47_09200, A0A498CMZ9)
  2 pyruvate + H(+) = (2S)-2-acetolactate + CO2 [RHEA:25249]
Step 4 of 4: branched-chain-amino-acid transaminase (EC 2.6.1.42). Genes: D4A47_10585 (A0A498CL28)
  L-isoleucine + 2-oxoglutarate = (S)-3-methyl-2-oxopentanoate + L-glutamate [RHEA:24801]
  L-leucine + 2-oxoglutarate = 4-methyl-2-oxopentanoate + L-glutamate [RHEA:18321]
  L-valine + 2-oxoglutarate = 3-methyl-2-oxobutanoate + L-glutamate [RHEA:24813]
